Pathway: Virion - Human immunodeficiency virus - Prionailurus viverrinus (fishing cat)
KEGG pathway pviv03260
Organism: Prionailurus viverrinus (fishing cat) (Eukaryotes > Animals > Mammals > Carnivora)
Projected from a reference pathway through KEGG orthologs, so not all of it need apply to this organism.
Class: Genetic Information Processing > Information processing in viruses

[Genes]
125160295: C-C chemokine receptor type 5 [K04180]
CXCR4 (125172354): C-X-C chemokine receptor type 4 [K04189]
CD4 (125169796): T-cell surface glycoprotein CD4 isoform X1 [K06454]
CD209 (125148699): CD209 antigen [K06563]
